Organism: Microbispora cellulosiformans. Proteins placed by automatic annotation (unreviewed entries).

Member: glycerol-3-phosphate dehydrogenase [NAD(P)(+)] (EC 1.1.1.94); glycerol-3-phosphate dehydrogenase (NAD(+)) (EC 1.1.1.8). Genes: gpsA (F5972_21970, A0A5J5K235)
  sn-glycerol 3-phosphate + NAD(+) = dihydroxyacetone phosphate + NADH + H(+) [RHEA:11092]
  sn-glycerol 3-phosphate + NADP(+) = dihydroxyacetone phosphate + NADPH + H(+) [RHEA:11096]

Pathway: glycerophospholipid metabolism (membrane lipid metabolism) in Microbispora cellulosiformans.
